L-threonine biosynthesis

Organism: Coccomyxa subellipsoidea C-169
Source: CsubellipsoideaCyc 1.0 (computationally predicted pathway/genome database)

Identifier: HOMOSER-THRESYN-PWY
Pathway class: L-threonine Biosynthesis
Part of: superpathway of L-isoleucine biosynthesis I; superpathway of L-lysine, L-threonine and L-methionine biosynthesis II; superpathway of L-threonine biosynthesis
Linked pathways: L-homoserine -> L-homoserine biosynthesis
Evidence: computational

Summary:
Supporting evidence for this pathway in Coccomyxa subellipsoidea C-169: This pathway is on the list of Common Viridiplantae Pathways, which includes pathways that are thought to be present in all or most Viridiplantae species including algae. 

Summary from MetaCyc:

The pathway of synthesis of threonine from homoserine is a two-step pathway that converts homoserine to threonine by way of a phosphorylated intermediate.

The final product of this pathway, threonine, serves as a structural constituent of proteins and feeds into the biosynthetic pathway for isoleucine. The enzymes carrying out both steps in this pathway are regulated at the gene level by threonine- and isoleucine-dependent attenuation, as part of attenuation control of an operon that also includes a gene coding for an enzyme in the upstream pathway of homoserine biosynthesis.

Reaction steps:
1. L-homoserine + ATP => H+ + O-phospho-L-homoserine + ADP (EC 2.7.1.39; HOMOSERKIN-RXN)
   enzyme: homoserine kinase, encoded by 11972; evidence: computational
2. O-phospho-L-homoserine + H2O => phosphate + L-threonine (EC 4.2.3.1; THRESYN-RXN)
   enzyme: threonine synthase, encoded by 67802; evidence: computational

Genes (2): 11972, 67802
